Glycerol degradation via glycerol kinase pathway in Aeromonas hydrophila subsp. hydrophila ATCC 7966

Class: Polyol metabolism. Proteins placed by automatic annotation (unreviewed entries).

Sub-pathway: glycerone phosphate from sn-glycerol 3-phosphate (anaerobic route)
Step 1 of 1: glycerol-3-phosphate dehydrogenase (EC 1.1.5.3). Genes: AHA_2460 (A0KL23)
  a quinone + sn-glycerol 3-phosphate = dihydroxyacetone phosphate + a quinol [RHEA:18977]
